EMBL GEMs Bacillus filamentosus SGD 14: Cell Envelope Biosynthesis
Organism: Bacillus filamentosus SGD 14
62 reactions and 40 genes.
The model file names no subsystems; reactions are grouped by the subsystem or pathway that their identifiers have in BiGG, VMH, KEGG or MetaCyc, so a group may be only a fragment of its pathway.

reaction | equation | compartment | EC | gene rule | PMID
D-alanine-D-alanine ligase (reversible) | 2 D-Alanine + ATP <=> ADP + D-Alanyl-D-alanine + H+ + Phosphate | cytosol | 6.3.2.4 | B1B01_RS22890 [WP_026009773_1] or B1B01_RS10560 [WP_040057526_1] | -
UDP-N-acetylmuramoyl-L-alanyl-D-glutamyl-meso-2,6-diaminopimeloyl-D-alanyl-D-alanine synthetase | D-Alanyl-D-alanine + ATP + UDP-N-acetylmuramoyl-L-alanyl-D-gamma-glutamyl-meso-2,6-diaminopimelate => ADP + H+ + Phosphate + UDP-N-acetylmuramoyl-L-alanyl-D-glutamyl-meso-2,6-diaminopimeloyl-D-alanyl-D-alanine | cytosol | 6.3.2.10 | B1B01_RS22895 [WP_019395212_1] | -
Phospho-N-acetylmuramoyl-pentapeptide-transferase (meso-2,6-diaminopimelate) | Undecaprenyl phosphate + UDP-N-acetylmuramoyl-L-alanyl-D-glutamyl-meso-2,6-diaminopimeloyl-D-alanyl-D-alanine => Undecaprenyl-diphospho-N-acetylmuramoyl-L-alanyl-D-glutamyl-meso-2,6-diaminopimeloyl-D-alanyl-D-alanine + UMP | cytosol | 2.7.8.13 | mraY [WP_040056701_1] | -
UDP-N-acetylglucosamine-N-acetylmuramyl-(pentapeptide)pyrophosphoryl-undecaprenol N-acetylglucosamine transferase | UDP-N-acetyl-D-glucosamine + Undecaprenyl-diphospho-N-acetylmuramoyl-L-alanyl-D-glutamyl-meso-2,6-diaminopimeloyl-D-alanyl-D-alanine => H+ + Undecaprenyl-diphospho-N-acetylmuramoyl-(N-acetylglucosamine)-L-ala-D-glu-meso-2,6-diaminopimeloyl-D-ala-D-ala + UDP | cytosol | 2.4.1.227 | WP_019392215.1 or murG [WP_048896869_1] | -
PBP substrate translocator | Undecaprenyl-diphospho-N-acetylmuramoyl-(N-acetylglucosamine)-L-ala-D-glu-meso-2,6-diaminopimeloyl-D-ala-D-ala [cytosol] <=> Undecaprenyl-diphospho-N-acetylmuramoyl-(N-acetylglucosamine)-L-ala-D-glu-meso-2,6-diaminopimeloyl-D-ala-D-ala [extracellular space] | several | - | - | -
Murein polymerizing transglycosylase 2 (three linked units) | Two linked disacharide pentapeptide murein units (uncrosslinked, middle of chain) + Undecaprenyl-diphospho-N-acetylmuramoyl-(N-acetylglucosamine)-L-ala-D-glu-meso-2,6-diaminopimeloyl-D-ala-D-ala => H+ + Three linked disacharide pentapeptide murein units (uncrosslinked, middle of chain) + Undecaprenyl diphosphate | extracellular space | - | B1B01_RS14625 [WP_040058248_1] | -
Murein crosslinking transpeptidase 1A:(A2pm->D-ala) (periplasm) | Three linked disacharide pentapeptide murein units (uncrosslinked, middle of chain) => 2 D-Alanine + Three disacharide linked murein units (pentapeptide crosslinked tetrapeptide (A2pm->D-ala) tetrapeptide corsslinked tetrapeptide (A2pm->D-ala)) (middle of chain) | extracellular space | - | B1B01_RS14625 [WP_040058248_1] | -
Murein D,D-carboxypeptidase (murein5px4px4p) (periplasm) | H2O + Three disacharide linked murein units (pentapeptide crosslinked tetrapeptide (A2pm->D-ala) tetrapeptide corsslinked tetrapeptide (A2pm->D-ala)) (middle of chain) => D-Alanine + Three disacharide linked murein units (tetrapeptide crosslinked tetrapeptide (A2pm->D-ala) & tetrapeptide corsslinked tetrapeptide (A2pm->D-ala)) (middle of chain) | extracellular space | 3.4.16.4 | B1B01_RS02775 [WP_046217824_1] | -
Murein polymerizing transglycosylase | 2 Undecaprenyl-diphospho-N-acetylmuramoyl-(N-acetylglucosamine)-L-ala-D-glu-meso-2,6-diaminopimeloyl-D-ala-D-ala => 2 H+ + Two linked disacharide pentapeptide murein units (uncrosslinked, middle of chain) + 2 Undecaprenyl diphosphate | extracellular space | - | B1B01_RS14625 [WP_040058248_1] | -
Murein crosslinking transpeptidase 1A:(A2pm->D-ala) (periplasm) | Two linked disacharide pentapeptide murein units (uncrosslinked, middle of chain) => D-Alanine + Two disacharide linked murein units, pentapeptide crosslinked tetrapeptide (A2pm->D-ala) (middle of chain) | extracellular space | - | B1B01_RS14625 [WP_040058248_1] | -
Murein D,D-carboxypeptidase (murein5px4p) (periplasm) | H2O + Two disacharide linked murein units, pentapeptide crosslinked tetrapeptide (A2pm->D-ala) (middle of chain) => D-Alanine + Two disacharide linked murein units, tetrapeptide corsslinked tetrapeptide (A2pm->D-ala) (middle of chain) | extracellular space | 3.4.16.4 | B1B01_RS02775 [WP_046217824_1] | -
Murein crosslinking transpeptidase 1B:(A2pm->A2pm) (periplasm) | Two linked disacharide pentapeptide murein units (uncrosslinked, middle of chain) => D-Alanyl-D-alanine + Two disacharide linked murein units, pentapeptide corsslinked tripeptide (A2pm->A2pm) (middle of chain) | extracellular space | - | B1B01_RS14625 [WP_040058248_1] | -
Murein D,D-carboxypeptidase (murein5p5p) (periplasm) | H2O + Two linked disacharide pentapeptide murein units (uncrosslinked, middle of chain) => D-Alanine + Two linked disacharide pentapeptide and tetrapeptide murein units (uncrosslinked, middle of chain) | extracellular space | 3.4.16.4 | B1B01_RS02775 [WP_046217824_1] | -
Murein D,D-carboxypeptidase (murein5p4p) (periplasm) | H2O + Two linked disacharide pentapeptide and tetrapeptide murein units (uncrosslinked, middle of chain) => D-Alanine + Two linked disacharide tetrapeptide murein units (uncrosslinked, middle of chain) | extracellular space | 3.4.16.4 | B1B01_RS02775 [WP_046217824_1] | -
Ethanolamine ammonia-lyase | Ethanolamine => Acetaldehyde + Ammonium | cytosol | 4.3.1.7 | eutC [WP_040057882_1] and B1B01_RS08180 [WP_046217104_1] | -
Fatty-acid-CoA thioesterase (decanoate) | Decanoyl-CoA (n-C10:0CoA) + H2O => CoA + Decanoate (n-C10:0) + H+ | cytosol | 3.1.2.2 | - | -
Acyl-[acyl-carrier-protein] synthetase  (n-C10:0) | Acyl carrier protein + ATP + Decanoate (n-C10:0) => AMP + Decanoyl-ACP (n-C10:0ACP) + Diphosphate | cytosol | 6.2.1.20 | acpP [WP_019391784_1] and B1B01_RS09205 [WP_046217527_1] | -
3-oxoacyl-[acyl-carrier-protein] synthase (n-C12:0) | Decanoyl-ACP (n-C10:0ACP) + H+ + Malonyl-[acyl-carrier protein] => 3-Oxododecanoyl-[acyl-carrier protein] + Acyl carrier protein + CO2 | cytosol | 2.3.1.86 | - | -
3-oxoacyl-[acyl-carrier-protein] reductase (n-C12:0) | 3-Oxododecanoyl-[acyl-carrier protein] + H+ + NADPH <=> (R)-3-Hydroxydodecanoyl-[acyl-carrier protein] + NADP+ | cytosol | 2.3.1.86 | ymfI [WP_019391876_1] or WP_019392886.1 or B1B01_RS13110 [WP_019393572_1] or B1B01_RS06845 [WP_040060996_1] | -
3-hydroxyacyl-[acyl-carrier-protein] dehydratase (n-C12:0) | (R)-3-Hydroxydodecanoyl-[acyl-carrier protein] => H2O + Trans-Dodec-2-enoyl-[acyl-carrier protein] | cytosol | 4.2.1.59 | - | -
Enoyl-[acyl-carrier-protein] reductase (NADH) (n-C12:0) | H+ + NADH + Trans-Dodec-2-enoyl-[acyl-carrier protein] => Dodecanoyl-ACP (n-C12:0ACP) + NAD+ | cytosol | 2.3.1.- | B1B01_RS07045 [WP_046217614_1] | -
3-oxoacyl-[acyl-carrier-protein] synthase (n-C14:0) | Dodecanoyl-ACP (n-C12:0ACP) + H+ + Malonyl-[acyl-carrier protein] => 3-Oxotetradecanoyl-[acyl-carrier protein] + Acyl carrier protein + CO2 | cytosol | 2.3.1.86 | - | -
3-oxoacyl-[acyl-carrier-protein] reductase (n-C14:0) | 3-Oxotetradecanoyl-[acyl-carrier protein] + H+ + NADPH <=> (R)-3-Hydroxytetradecanoyl-[acyl-carrier protein] + NADP+ | cytosol | 2.3.1.86 | ymfI [WP_019391876_1] or WP_019392886.1 or B1B01_RS13110 [WP_019393572_1] or B1B01_RS06845 [WP_040060996_1] | -
3-hydroxyacyl-[acyl-carrier-protein] dehydratase (n-C14:0) | (R)-3-Hydroxytetradecanoyl-[acyl-carrier protein] => H2O + Trans-Tetradec-2-enoyl-[acyl-carrier protein] | cytosol | 4.2.1.59 | - | -
Enoyl-[acyl-carrier-protein] reductase (NADH) (n-C14:0) | H+ + NADH + Trans-Tetradec-2-enoyl-[acyl-carrier protein] => Myristoyl-ACP (n-C14:0ACP) + NAD+ | cytosol | 2.3.1.- | B1B01_RS07045 [WP_046217614_1] | -
Acyl-[acyl-carrier-protein] synthetase (n-C14:0) | Acyl carrier protein + ATP + Tetradecanoate (n-C14:0) => AMP + Myristoyl-ACP (n-C14:0ACP) + Diphosphate | cytosol | 6.2.1.20 | B1B01_RS09205 [WP_046217527_1] or (acpP [WP_019391784_1] and B1B01_RS09205 [WP_046217527_1]) | -
Acyl-[acyl-carrier-protein] synthetase  (n-C14:1) | Acyl carrier protein + ATP + Tetradecenoate (n-C14:1) => AMP + Diphosphate + Cis-tetradec-7-enoyl-[acyl-carrier protein] (n-C14:1) | cytosol | 6.2.1.20 | B1B01_RS09205 [WP_046217527_1] or (acpP [WP_019391784_1] and B1B01_RS09205 [WP_046217527_1]) | -
3-oxoacyl-[acyl-carrier-protein] synthase (n-C16:1) | H+ + Malonyl-[acyl-carrier protein] + Cis-tetradec-7-enoyl-[acyl-carrier protein] (n-C14:1) => 3-oxo-cis-palm-9-eoyl-[acyl-carrier protein] + Acyl carrier protein + CO2 | cytosol | 2.3.1.41 | - | -
3-oxoacyl-[acyl-carrier-protein] reductase (n-C16:1) | 3-oxo-cis-palm-9-eoyl-[acyl-carrier protein] + H+ + NADPH => (R)-3-hydroxy-cis-palm-9-eoyl-[acyl-carrier protein] + NADP+ | cytosol | 1.1.1.100 | ymfI [WP_019391876_1] or WP_019392886.1 or B1B01_RS13110 [WP_019393572_1] or B1B01_RS06845 [WP_040060996_1] | -
3-hydroxyacyl-[acyl-carrier-protein] dehydratase (n-C16:1) | (R)-3-hydroxy-cis-palm-9-eoyl-[acyl-carrier protein] => H2O + Trans-3-cis-9-palmitoleoyl-[acyl-carrier protein] | cytosol | 4.2.1.61 | - | -
Enoyl-[acyl-carrier-protein] reductase (NADH) (n-C16:1) | H+ + NADH + Trans-3-cis-9-palmitoleoyl-[acyl-carrier protein] => Cis-hexadec-9-enoyl-[acyl-carrier protein] (n-C16:1) + NAD+ | cytosol | 1.3.1.9 | B1B01_RS07045 [WP_046217614_1] | -
3-oxoacyl-[acyl-carrier-protein] synthase (n-C18:1) | H+ + Cis-hexadec-9-enoyl-[acyl-carrier protein] (n-C16:1) + Malonyl-[acyl-carrier protein] => 3-oxo-cis-vacc-11-enoyl-[acyl-carrier protein] + Acyl carrier protein + CO2 | cytosol | 2.3.1.179 | - | -
3-oxoacyl-[acyl-carrier-protein] reductase (n-C18:1) | 3-oxo-cis-vacc-11-enoyl-[acyl-carrier protein] + H+ + NADPH => (R)-3-hydroxy-cis-vacc-11-enoyl-[acyl-carrier protein] + NADP+ | cytosol | 1.1.1.100 | ymfI [WP_019391876_1] or WP_019392886.1 or B1B01_RS13110 [WP_019393572_1] or B1B01_RS06845 [WP_040060996_1] | -
3-hydroxyacyl-[acyl-carrier-protein] dehydratase (n-C18:1) | (R)-3-hydroxy-cis-vacc-11-enoyl-[acyl-carrier protein] => H2O + Trans-3-cis-11-vacceoyl-[acyl-carrier protein] | cytosol | 4.2.1.61 | - | -
Enoyl-[acyl-carrier-protein] reductase (NADH) (n-C18:1) | H+ + NADH + Trans-3-cis-11-vacceoyl-[acyl-carrier protein] => NAD+ + Cis-octadec-11-enoyl-[acyl-carrier protein] (n-C18:1) | cytosol | 1.3.1.9 | B1B01_RS07045 [WP_046217614_1] | -
Acyl-[acyl-carrier-protein] synthetase  (n-C16:0) | Acyl carrier protein + ATP + Hexadecanoate (n-C16:0) => AMP + Palmitoyl-ACP (n-C16:0ACP) + Diphosphate | cytosol | 6.2.1.20 | B1B01_RS09205 [WP_046217527_1] or (acpP [WP_019391784_1] and B1B01_RS09205 [WP_046217527_1]) | -
Acyl-[acyl-carrier-protein] synthetase  (n-C16:1) | Acyl carrier protein + ATP + Hexadecenoate (n-C16:1) => AMP + Cis-hexadec-9-enoyl-[acyl-carrier protein] (n-C16:1) + Diphosphate | cytosol | - | B1B01_RS09205 [WP_046217527_1] or (acpP [WP_019391784_1] and B1B01_RS09205 [WP_046217527_1]) | -
Acyl-[acyl-carrier-protein] synthetase  (n-C18:1) | Acyl carrier protein + ATP + Octadecenoate (n-C18:1) => AMP + Cis-octadec-11-enoyl-[acyl-carrier protein] (n-C18:1) + Diphosphate | cytosol | - | B1B01_RS09205 [WP_046217527_1] or (acpP [WP_019391784_1] and B1B01_RS09205 [WP_046217527_1]) | -
Acyl-[acyl-carrier-protein] synthetase  (n-C18:0) | Acyl carrier protein + ATP + Octadecanoate (n-C18:0) => AMP + Octadecanoyl-ACP (n-C18:0ACP) + Diphosphate | cytosol | 6.2.1.20 | acpP [WP_019391784_1] and B1B01_RS09205 [WP_046217527_1] | -
Acyl-[acyl-carrier-protein] synthetase  (n-C12:0) | Acyl carrier protein + ATP + Dodecanoate (n-C12:0) => AMP + Dodecanoyl-ACP (n-C12:0ACP) + Diphosphate | cytosol | 6.2.1. | acpP [WP_019391784_1] and B1B01_RS09205 [WP_046217527_1] | -
Fatty-acid-CoA thioesterase (hexadecanoate) | H2O + Palmitoyl-CoA (n-C16:0CoA) => CoA + H+ + Hexadecanoate (n-C16:0) | cytosol | 3.1.2.22 | B1B01_RS13435 [WP_019395628_1] | -
Fatty-acid-CoA ligase (tetradecanoate transport via vectoral Co-A coupling) | ATP [cytosol] + CoA [cytosol] + H+ [periplasm] + Tetradecanoate (n-C14:0) [periplasm] => AMP [cytosol] + H+ [cytosol] + Diphosphate [cytosol] + Tetradecanoyl-CoA (n-C14:0CoA) [cytosol] | several | - | - | -
Fatty-acid-CoA thioesterase (tetradecanoate) | H2O + Tetradecanoyl-CoA (n-C14:0CoA) => CoA + H+ + Tetradecanoate (n-C14:0) | cytosol | 3.1.2.2 | B1B01_RS13435 [WP_019395628_1] | -
Fatty-acid-CoA ligase (tetradecenoate transport via vectoral Co-A coupling) | ATP [cytosol] + CoA [cytosol] + H+ [periplasm] + Tetradecenoate (n-C14:1) [periplasm] => AMP [cytosol] + H+ [cytosol] + Diphosphate [cytosol] + Tetradecenoyl-CoA (n-C14:1CoA) [cytosol] | several | - | - | -
Fatty-acid-CoA thioesterase (tetradecenoate) | H2O + Tetradecenoyl-CoA (n-C14:1CoA) => CoA + H+ + Tetradecenoate (n-C14:1) | cytosol | - | - | -
Fatty-acid-CoA ligase (hexadecenoate transport via vectoral Co-A coupling) | ATP [cytosol] + CoA [cytosol] + H+ [periplasm] + Hexadecenoate (n-C16:1) [periplasm] => AMP [cytosol] + H+ [cytosol] + Hexadecenoyl-CoA (n-C16:1CoA) [cytosol] + Diphosphate [cytosol] | several | - | - | -
Fatty-acid-CoA thioesterase (hexadecenoate) | H2O + Hexadecenoyl-CoA (n-C16:1CoA) => CoA + H+ + Hexadecenoate (n-C16:1) | cytosol | - | B1B01_RS13435 [WP_019395628_1] | -
Glucosamine-1-phosphate N-acetyltransferase | Acetyl-CoA + D-Glucosamine 1-phosphate => N-Acetyl-D-glucosamine 1-phosphate + CoA + H+ | cytosol | 2.3.1.157 | glmU [WP_046218471_1] or B1B01_RS20675 [WP_052264291_1] | -
UDP-N-acetylglucosamine diphosphorylase | N-Acetyl-D-glucosamine 1-phosphate + H+ + UTP => Diphosphate + UDP-N-acetyl-D-glucosamine | cytosol | 2.7.7.23 | glmU [WP_046218471_1] or B1B01_RS20675 [WP_052264291_1] | -
UDP-N-acetylglucosamine 1-carboxyvinyltransferase | Phosphoenolpyruvate + UDP-N-acetyl-D-glucosamine => Phosphate + UDP-N-acetyl-3-O-(1-carboxyvinyl)-D-glucosamine | cytosol | 2.5.1.7 | murA [WP_019394812_1] or B1B01_RS19265 [WP_085118809_1] | -
UDP-N-acetylenolpyruvoylglucosamine reductase | H+ + NADPH + UDP-N-acetyl-3-O-(1-carboxyvinyl)-D-glucosamine => NADP+ + UDP-N-acetylmuramate | cytosol | 1.3.1.98 | murB [WP_019391729_1] | -
UDP-N-acetylmuramoyl-L-alanine synthetase | L-Alanine + ATP + UDP-N-acetylmuramate => ADP + H+ + Phosphate + UDP-N-acetylmuramoyl-L-alanine | cytosol | 6.3.2.8 | murC [WP_040056935_1] | -
UDP-N-acetylmuramoyl-L-alanyl-D-glutamate synthetase | ATP + D-Glutamate + UDP-N-acetylmuramoyl-L-alanine => ADP + H+ + Phosphate + UDP-N-acetylmuramoyl-L-alanyl-D-glutamate | cytosol | 6.3.2.9 | murD [WP_040056700_1] | -
UDP-N-acetylmuramoyl-L-alanyl-D-glutamyl-meso-2,6-diaminopimelate synthetase | Meso-2,6-Diaminoheptanedioate + ATP + UDP-N-acetylmuramoyl-L-alanyl-D-glutamate => ADP + H+ + Phosphate + UDP-N-acetylmuramoyl-L-alanyl-D-gamma-glutamyl-meso-2,6-diaminopimelate | cytosol | 6.3.2.13 | B1B01_RS18320 [WP_019394969_1] or B1B01_RS03340 [WP_040056702_1] | -
UTP-glucose-1-phosphate uridylyltransferase (irreversible) | D-Glucose 1-phosphate + H+ + UTP => Diphosphate + UDPglucose | cytosol | 2.7.7.9 | galU [WP_019392836_1] or galU [WP_040060306_1] | -
UDPglucose 6-dehydrogenase | H2O + 2 NAD+ + UDPglucose => 3 H+ + 2 NADH + UDP-D-glucuronate | cytosol | 1.1.1.22 | B1B01_RS13585 [WP_019392833_1] or WP_082023742.1 | -
Glutamine-fructose-6-phosphate transaminase | D-Fructose 6-phosphate + L-Glutamine => D-Glucosamine 6-phosphate + L-Glutamate | cytosol | 2.6.1.16 | glmS [WP_019395602_1] or B1B01_RS05310 [WP_046217698_1] or WP_085118076.1 | -
Phosphoglucosamine mutase | D-Glucosamine 1-phosphate <=> D-Glucosamine 6-phosphate | cytosol | 5.4.2.10 | glmM [WP_085118996_1] | -
Glutamate racemase | D-Glutamate <=> L-Glutamate | cytosol | 5.1.1.3 | racE [WP_019391282_1] or murI [WP_019395514_1] | -
Murein D,D-carboxypeptidase (murein5p3p) (periplasm) | H2O + Two linked disacharide pentapeptide and tripeptide murein units (uncrosslinked, middle of chain) => D-Alanine + Two linked disacharide tetrapeptide and tripeptide murein units (uncrosslinked, middle of chain) | extracellular space | 3.4.16.4 | B1B01_RS02775 [WP_046217824_1] | -
Myo-inositol 1-phosphatase | H2O + 1D-myo-Inositol 1-phosphate => Myo-Inositol + Phosphate | cytosol | 3.1.3.25 | B1B01_RS14415 [WP_019393004_1] | -
Undecaprenyl-diphosphatase | H2O + Undecaprenyl diphosphate => H+ + Phosphate + Undecaprenyl phosphate | cytosol | - | B1B01_RS08735 [WP_019395534_1] or B1B01_RS00260 [WP_040056971_1] or WP_040060876.1 | -